# Predicted complex OPRM1-ZWILCH
Organism: Homo sapiens
Complex Portal accession: CPX-24617

Components:
- OPRM1 (Mu-type opioid receptor, UniProt P35372)
- ZWILCH (Protein zwilch homolog, UniProt Q9H900)

hu.MAP: huMAP3_04500.1
Evidence: machine learning method evidence used in automatic assertion (ECO:0008004)